Organism: Pseudomonas kribbensis. Proteins placed by automatic annotation (unreviewed entries).

Sub-pathway: L-threonine from L-aspartate
Step 1 of 5: aspartate kinase (EC 2.7.2.4). Genes: DLD99_21550 (A0A345RUI1)
  L-aspartate + ATP = 4-phospho-L-aspartate + ADP [RHEA:23776]
Step 2 of 5: aspartate-semialdehyde dehydrogenase (EC 1.2.1.11). Genes: asd (DLD99_10310, A0A345RNI2)
  L-aspartate 4-semialdehyde + phosphate + NADP(+) = 4-phospho-L-aspartate + NADPH + H(+) [RHEA:24284]
Step 3 of 5: homoserine dehydrogenase (EC 1.1.1.3). Genes: DLD99_05500 (A0A345RKY1)
  L-homoserine + NAD(+) = L-aspartate 4-semialdehyde + NADH + H(+) [RHEA:15757]
Step 4 of 5: homoserine kinase (EC 2.7.1.39). Genes: thrB (DLD99_00315, A0A345RI62)
  L-homoserine + ATP = O-phospho-L-homoserine + ADP + H(+) [RHEA:13985]
Step 5 of 5: threonine synthase (EC 4.2.3.1). Genes: DLD99_05505 (A0A345RKY2)
  O-phospho-L-homoserine + H2O = L-threonine + phosphate [RHEA:10840]

Not placed at a step:
Other members. Genes: DLD99_06050 (A0A345RL82)

Pathway: L-threonine biosynthesis (amino-acid biosynthesis) in Pseudomonas kribbensis.
